Organism: Weeksella virosa DSM 16922. Proteins placed by automatic annotation (unreviewed entries).

Sub-pathway: protein N(6)-(lipoyl)lysine from octanoyl-[acyl-carrier-protein]
Step 1 of 2: lipoyl(octanoyl) transferase (EC 2.3.1.181). Genes: lipB (Weevi_2076, F0P1V3)
  octanoyl-[ACP] + L-lysyl-[protein] = N(6)-octanoyl-L-lysyl-[protein] + holo-[ACP] + H(+) [RHEA:17665]
Step 2 of 2: lipoyl synthase (EC 2.8.1.8). Genes: lipA (Weevi_0513, F0NZA3)
  [[Fe-S] cluster scaffold protein carrying a second [4Fe-4S](2+) cluster] + N(6)-octanoyl-L-lysyl-[protein] + 2 oxidized [2Fe-2S]-[ferredoxin] + 2 S-adenosyl-L-methionine + 4 H(+) = [[Fe-S] cluster scaffold protein] + N(6)-[(R)-dihydrolipoyl]-L-lysyl-[protein] + 4 Fe(3+) + 2 hydrogen sulfide + 2 5'-deoxyadenosine + 2 L-methionine + 2 reduced [2Fe-2S]-[ferredoxin] [RHEA:16585]

Pathway: protein lipoylation via endogenous pathway (protein modification) in Weeksella virosa DSM 16922.
